Energy Metabolism in Bacillus mannanilyticus JCM 10596
Subsystem of EMBL GEMs Bacillus mannanilyticus JCM 10596, a genome-scale metabolic model of Bacillus mannanilyticus JCM 10596. It holds 5 reactions and 4 genes.
The model file names no subsystems; reactions are grouped by the subsystem or pathway that their identifiers have in BiGG, VMH, KEGG or MetaCyc, so a group may be only a fragment of its pathway.

- Flavin adenine dinucleotide reduced + Menaquinone 8 => Flavin adenine dinucleotide oxidized + Menaquinol 8 in the cytosol. Menaquinone:FAD oxidoreductase, encoded by WP_025025795.1 and WP_025026906.1 and WP_025026907.1.
- 2 Fe3+ [extracellular space] + Ubiquinol [cytosol] => 2 Fe2+ [extracellular space] + 2 H+ [extracellular space] + Ubiquinone [cytosol]. Quinon:iron(III) oxidoreductase, no gene assigned.
- 3 H+ [cytosol] + Nicotinamide adenine dinucleotide - reduced [cytosol] + Ubiquinone [cytosol] => Nicotinamide adenine dinucleotide [cytosol] + 2 H+ [extracellular space] + Ubiquinol [cytosol]. NADH dehydrogenase, encoded by WP_025025970.1.
- 2 H2 + Nicotinamide adenine dinucleotide phosphate + Ferredoxin (oxidized form 4:2) <=> 3 H+ + Nicotinamide adenine dinucleotide phosphate - reduced + Ferredoxin (reduced form 4:2) in the cytosol. Ferredoxin NADPH linked hydrogenase, no gene assigned.
- Flavin adenine dinucleotide reduced + 2 Nicotinamide adenine dinucleotide + Ferredoxin (reduced form 4:2) <=> Flavin adenine dinucleotide oxidized + 2 Nicotinamide adenine dinucleotide - reduced + Ferredoxin (oxidized form 4:2) in the cytosol. NAD:FAD oxidoreductase, encoded by WP_025026906.1 and WP_025026907.1.

Genes: WP_025025795.1, WP_025026906.1, WP_025026907.1, WP_025025970.1